Pathway: O-Antigen nucleotide sugar biosynthesis - Xanthomonas euroxanthea
KEGG pathway xeu00541
Organism: Xanthomonas euroxanthea (Prokaryotes > Bacteria > other Gammaproteobacteria > Xanthomonas)
Derived from the reference map by orthology, which does not show that the pathway is active here.
Only part of this genome's gene assignments is listed here.
Class: Metabolism > Glycan biosynthesis and metabolism

[dTDP-L-Rha biosynthesis, Glc-1P => dTDP-L-Rha (module M00793, complete in this genome)]
(1) D-Glucose 1-phosphate => dTDP-glucose. dTTP + D-Glucose 1-phosphate <=> Diphosphate + dTDP-glucose (R02328, EC 2.7.7.24). Catalysed by glucose-1-phosphate thymidylyltransferase: rfbA (XSP_003420).
(2) dTDP-glucose => dTDP-4-oxo-6-deoxy-D-glucose. dTDP-glucose <=> dTDP-4-oxo-6-deoxy-D-glucose + H2O (R06513, EC 4.2.1.46). Catalysed by dTDP-glucose 4,6-dehydratase: rfbB (XSP_003421).
(3) dTDP-4-oxo-6-deoxy-D-glucose <=> dTDP-4-dehydro-beta-L-rhamnose (R06514, EC 5.1.3.13). Catalysed by dTDP-4-dehydrorhamnose 3,5-epimerase: rfbC (XSP_002134), rfbC (XSP_003419).
(4) dTDP-4-dehydro-beta-L-rhamnose => dTDP-L-rhamnose. dTDP-L-rhamnose + NADP+ <=> dTDP-4-dehydro-beta-L-rhamnose + NADPH + H+ (R02777, EC 1.1.1.133). Catalysed by dTDP-4-dehydrorhamnose reductase: rfbD (XSP_003418).

[CMP-KDO biosynthesis, ribulose-5P => CMP-KDO (module M00063, complete in this genome)]
(1) D-Ribulose 5-phosphate <=> D-Arabinose 5-phosphate. Reaction R01530.
(2) D-Arabinose 5-phosphate => 3-Deoxy-D-manno-octulosonate 8-phosphate. 3-Deoxy-D-manno-octulosonate 8-phosphate + Orthophosphate <=> Phosphoenolpyruvate + D-Arabinose 5-phosphate + H2O (R03254, EC 2.5.1.55). Catalysed by 2-dehydro-3-deoxyphosphooctonate aldolase (KDO 8-P synthase): kdsA (XSP_001817).
(3) 3-Deoxy-D-manno-octulosonate 8-phosphate => 3-Deoxy-D-manno-octulosonate. 3-Deoxy-D-manno-octulosonate 8-phosphate + H2O <=> 3-Deoxy-D-manno-octulosonate + Orthophosphate (R03350, EC 3.1.3.45). Catalysed by 3-deoxy-D-manno-octulosonate 8-phosphate phosphatase (KDO 8-P phosphatase): XSP_002887.
(4) 3-Deoxy-D-manno-octulosonate => CMP-3-deoxy-D-manno-octulosonate. CTP + 3-Deoxy-D-manno-octulosonate <=> Diphosphate + CMP-3-deoxy-D-manno-octulosonate (R03351, EC 2.7.7.38). Catalysed by 3-deoxy-manno-octulosonate cytidylyltransferase (CMP-KDO synthetase): kdsB (XSP_002235).

[Further reactions]
  D-Glucose 1-phosphate <=> CDP-glucose. CTP + D-Glucose 1-phosphate <=> Diphosphate + CDP-glucose (R00956, EC 2.7.7.33). Catalysed by glucose-1-phosphate cytidylyltransferase: rfbF (XSP_002136).
  D-Mannose 1-phosphate <=> GDP-mannose. GTP + D-Mannose 1-phosphate <=> Diphosphate + GDP-mannose (R00885, EC 2.7.7.13). Catalysed by mannose-1-phosphate guanylyltransferase / mannose-6-phosphate isomerase: XSP_003417.
  D-Glucose 1-phosphate <=> UDP-glucose. UTP + D-Glucose 1-phosphate <=> Diphosphate + UDP-glucose (R00289, EC 2.7.7.9). Catalysed by UTP--glucose-1-phosphate uridylyltransferase: galU (XSP_002304).
  N-Acetyl-alpha-D-glucosamine 1-phosphate => UDP-N-acetyl-alpha-D-glucosamine. UTP + N-Acetyl-alpha-D-glucosamine 1-phosphate <=> Diphosphate + UDP-N-acetyl-alpha-D-glucosamine (R00416, EC 2.7.7.23). Catalysed by bifunctional UDP-N-acetylglucosamine pyrophosphorylase / glucosamine-1-phosphate N-acetyltransferase: glmU (XSP_003470).

[Modules complete in this genome]
  CMP-KDO biosynthesis, ribulose-5P => CMP-KDO (M00063)
  dTDP-L-Rha biosynthesis, Glc-1P => dTDP-L-Rha (M00793)
